# Aminobenzoate degradation - Bradyrhizobium guangzhouense
KEGG pathway bgz00627
Organism: Bradyrhizobium guangzhouense (Prokaryotes > Bacteria > Alphaproteobacteria > Bradyrhizobium)
The steps and any description are KEGG's general ones. This genome's genes are matched to them by orthology.
Only part of this genome's gene assignments is listed here.
Class: Metabolism > Xenobiotics biodegradation and metabolism

## Reactions
- Anthranilate => Anthraniloyl-CoA. ATP + Anthranilate + CoA <=> AMP + Diphosphate + Anthraniloyl-CoA (R00982, EC 6.2.1.32). Catalysed by 2-aminobenzoate-CoA ligase: XH91_11175.
- Anthraniloyl-CoA => 2-Amino-5-oxocyclohex-1-enecarbonyl-CoA. Anthraniloyl-CoA + Oxygen + 2 NADH + 2 H+ <=> 2-Amino-5-oxocyclohex-1-enecarbonyl-CoA + H2O + 2 NAD+ (R03998, EC 1.14.13.40). Catalysed by anthraniloyl-CoA monooxygenase: XH91_22250.
- Anthraniloyl-CoA => 2-Amino-5-oxocyclohex-1-enecarbonyl-CoA. Anthraniloyl-CoA + Oxygen + 2 NADPH + 2 H+ <=> 2-Amino-5-oxocyclohex-1-enecarbonyl-CoA + H2O + 2 NADP+ (R03999, EC 1.14.13.40). Catalysed by anthraniloyl-CoA monooxygenase: XH91_22250.
- Benzoyl phosphate => Benzoate. Benzoyl phosphate + H2O <=> Benzoate + Orthophosphate (R01421, EC 3.6.1.7). Catalysed by acylphosphatase: XH91_15165.
- 4-Hydroxybenzoate => 4-Hydroxybenzoyl-CoA. ATP + 4-Hydroxybenzoate + CoA <=> AMP + Diphosphate + 4-Hydroxybenzoyl-CoA (R01300, EC 6.2.1.27). Catalysed by 4-hydroxybenzoate-CoA ligase: XH91_33040.
- Benzoate => Benzoyl-CoA. ATP + Benzoate + CoA <=> AMP + Diphosphate + Benzoyl-CoA (R01422, EC 6.2.1.25). Catalysed by 4-hydroxybenzoate-CoA ligase: XH91_33040.
- Vanillate => 3,4-Dihydroxybenzoate. Vanillate + Oxygen + NADH + H+ <=> 3,4-Dihydroxybenzoate + NAD+ + H2O + Formaldehyde (R05274, EC 1.14.13.82). Catalysed by vanillate monooxygenase: XH91_27175.
- (S)-Mandelate <=> (R)-Mandelate (R03791, EC 5.1.2.2). Catalysed by mandelate racemase: XH91_30850.
- 4-Hydroxybenzaldehyde => 4-Hydroxybenzoate. 4-Hydroxybenzaldehyde + NAD+ + H2O <=> 4-Hydroxybenzoate + NADH + H+ (R01293, EC 1.2.1.28). Catalysed by benzaldehyde dehydrogenase (NAD): XH91_37075.
- 4-Hydroxyphenylglyoxylate => 4-Hydroxybenzaldehyde. 4-Hydroxyphenylglyoxylate <=> 4-Hydroxybenzaldehyde + CO2 (R02672, EC 4.1.1.7). Catalysed by benzoylformate decarboxylase: XH91_28940, XH91_30695.
- Parathion => Paraoxon. Parathion + [Reduced NADPH---hemoprotein reductase] + Oxygen <=> Paraoxon + [Oxidized NADPH---hemoprotein reductase] + Sulfur + H2O (R05259, EC 1.14.14.1). Catalysed by cytochrome P450 / NADPH-cytochrome P450 reductase: XH91_24785.
- Links Ferulate and Feruloyl-CoA. Ferulate + CoA + ATP <=> Feruloyl-CoA + Products of ATP breakdown (R05744, EC 6.2.1.34). Catalysed by trans-feruloyl-CoA synthase: XH91_31215, XH91_31680, XH91_33170, XH91_33490.
- alpha-Oxo-benzeneacetic acid => Benzaldehyde. alpha-Oxo-benzeneacetic acid <=> Benzaldehyde + CO2 (R01764, EC 4.1.1.7). Catalysed by benzoylformate decarboxylase: XH91_28940, XH91_30695.
- Benzaldehyde => Benzoate. Benzaldehyde + NAD+ + H2O <=> Benzoate + NADH + H+ (R01419, EC 1.2.1.28). Catalysed by benzaldehyde dehydrogenase (NAD): XH91_37075.
- Phenol => Catechol. Phenol + Oxygen + NADPH + H+ <=> Catechol + NADP+ + H2O (R00815, EC 1.14.13.7). Catalysed by phenol 2-monooxygenase (NADPH): XH91_19715.
- Crotonoyl-CoA => (S)-3-Hydroxybutanoyl-CoA. (S)-3-Hydroxybutanoyl-CoA <=> Crotonoyl-CoA + H2O (R03026, EC 4.2.1.17). Catalysed by enoyl-CoA hydratase: XH91_23975.
- Benzonitrile => Benzoate. Benzonitrile + 2 H2O <=> Benzoate + Ammonia (R05591, EC 3.5.5.1). Catalysed by nitrilase: XH91_09905, XH91_15370.
- Benzonitrile => Benzamide. Benzonitrile + H2O <=> Benzamide (R05596, EC 4.2.1.84). Catalysed by nitrile hydratase subunit alpha: nthA (XH91_18395); nitrile hydratase subunit beta: nthB (XH91_18400).
- Benzamide => Benzoate. Benzamide + H2O <=> Benzoate + Ammonia (R05590, EC 3.5.1.4). Catalysed by amidase: XH91_03605, XH91_03840, XH91_04490, XH91_08455, XH91_19410, XH91_21105, XH91_24620, XH91_29125, XH91_32015, XH91_33535, XH91_34850, XH91_35565.
- 2-Pyrone-4,6-dicarboxylate => (1E)-4-Oxobut-1-ene-1,2,4-tricarboxylate. 2-Pyrone-4,6-dicarboxylate + H2O <=> (1E)-4-Oxobut-1-ene-1,2,4-tricarboxylate (R04277, EC 3.1.1.57). Catalysed by 2-pyrone-4,6-dicarboxylate lactonase: XH91_21300, XH91_21305.
- 3-Hydroxy-5-oxohexanoate => 3-Hydroxy-5-oxohexanoyl-CoA. 3-Hydroxy-5-oxohexanoate + Acetyl-CoA <=> 3-Hydroxy-5-oxohexanoyl-CoA + Acetate (R07832, EC 2.8.3.8). Catalysed by acetate CoA/acetoacetate CoA-transferase alpha subunit: XH91_10185; acetate CoA/acetoacetate CoA-transferase beta subunit: XH91_10180.
